Acetyl-CoA biosynthesis in Kockovaella imperatae

Class: Metabolic intermediate biosynthesis. Proteins placed by automatic annotation (unreviewed entries).

Sub-pathway: acetyl-CoA from acetate
Step 1 of 2: acetate kinase (EC 2.7.2.1). Genes: BD324DRAFT_625332 (A0A1Y1UJC5)
  acetate + ATP = acetyl phosphate + ADP [RHEA:11352]
